Organism: Haloplasma contractile SSD-17B. Proteins placed by automatic annotation (unreviewed entries).

Sub-pathway: L-seryl-tRNA(Sec) from L-serine and tRNA(Sec)
Step 1 of 1: serine--tRNA ligase (EC 6.1.1.11). Genes: serS (HLPCO_001511, F7PT60)
  tRNA(Ser) + L-serine + ATP = L-seryl-tRNA(Ser) + AMP + diphosphate + H(+) [RHEA:12292]
  tRNA(Sec) + L-serine + ATP = L-seryl-tRNA(Sec) + AMP + diphosphate + H(+) [RHEA:42580]

Sub-pathway: selenocysteinyl-tRNA(Sec) from L-seryl-tRNA(Sec) (bacterial route)
Step 1 of 1: L-seryl-tRNA(Sec) selenium transferase (EC 2.9.1.1). Genes: selA (HLPCO_000833, U2FQ98)
  L-seryl-tRNA(Sec) + selenophosphate + H(+) = L-selenocysteinyl-tRNA(Sec) + phosphate [RHEA:22728]

Pathway: selenocysteinyl-tRNA(Sec) biosynthesis (aminoacyl-trna biosynthesis) in Haloplasma contractile SSD-17B.
